Methylglyoxal Degradation II (SMP0532360)

Organism: Campylobacter upsaliensis JV21
Category: Metabolite Pathway / Metabolic
Propagated by homology from SMP0002096

Proteins
Glycerol-3-phosphate acyltransferase; Membrane protein

Genes in the diagram
plsY, HMPREF9400_0966

Compounds and other labels in the diagram
Acetyl-CoA; an ubiquinol ; D-Lactic acid; Hydrogen Ion; L-Threonine; Pyruvaldehyde; Pyruvate; Pyruvic acid; ubiquinone; Water

Summary
The most common pathway for methylglyoxal detoxification is the glyoxalase system, which is composed of two enzymes that together convert methylglyoxal to (R)-lactate in the presence of glutathione. However, in E. coli, a single enzyme, glyoxalase III, catalyzes this conversion in a single step without involvement of glutathione. Activity of glyoxalase III increases at the transition to stationary phase and expression is dependent on RpoS, suggesting that this pathway may be important during stationary phase. (EcoCyc)